Organism: Panicum hallii
Source: MapMan bin assignment (PLAZA 5.0)

Genes assigned to this bin (2):
- Pahal.1G452800
- Pahal.6G306200

MapMan bin: Protein homeostasis > ubiquitin-proteasome system > ubiquitin-fold protein deconjugation > ubiquitin deconjugation > UCH deubiquitinase activities > deubiquitinase (UCH1/2)
Identifier: 19.2.3.1.3.1
Parent bin: Protein homeostasis > ubiquitin-proteasome system > ubiquitin-fold protein deconjugation > ubiquitin deconjugation > UCH deubiquitinase activities
